Path2Models BMID000000141765: Butirosin and neomycin biosynthesis
Organism: Pseudoalteromonas sp. (strain SM9913)
3 reactions and 3 genes.
The model assigns no subsystems; reactions are grouped by the KEGG pathway of their KEGG reaction, so a group may be only a fragment of its pathway. Arrows are two-way because the pipeline did not curate directions.

- H(+) + beta-D-glucose 6-phosphate(2-) + ADP ⇌ ATP + D-glucopyranose in the intracellular. ATP:D-glucose 6-phosphotransferase (EC 2.7.1.1, 2.7.1.2), encoded by PSM_A1392. KEGG R00299.
- 2 H(+) + NADH(2-) + flavin mononucleotide ⇌ FMNH2 + NAD(+) in the intracellular. FMNH2:NAD+ oxidoreductase (EC 1.5.1.-, 1.5.1.29, 1.5.1.39, 1.5.1.41, 1.5.1.42), encoded by PSM_A0109. KEGG R05705.
- 2 H(+) + flavin mononucleotide + NADPH ⇌ FMNH2 + NADP(+) in the intracellular. FMNH2:NADP+ oxidoreductase (EC 1.5.1.-, 1.5.1.29, 1.5.1.38, 1.5.1.39), encoded by PSM_A0109 or MetaCyc_GH93_3416_MONOMER. KEGG R05706.

Genes: PSM_A1392, PSM_A0109, MetaCyc_GH93_3416_MONOMER